Organism: Spirodela polyrhiza
Source: SpirodelaCyc enzyme list, placed on PMN pathways by enzyme name (computationally predicted pathway/genome database)

Steps:
1. acetyl-CoA + a [carboxyl-carrier protein dimer]-N6-carboxybiotinyl-L-lysine => malonyl-CoA + a [biotin carboxyl-carrier-protein dimer]-N6-biotinyl-L-lysine (EC 2.1.3.15)
   no enzyme is linked to this step in the database
2. malonyl-CoA + a soluble [acyl-carrier protein] => coenzyme A + a malonyl-[acp] (EC 2.3.1.39)
   enzyme: [acyl-carrier-protein] S-malonyltransferase, encoded by SPIPO22G0028800
3. acetyl-CoA + a malonyl-[acp] + H+ => an acetoacetyl-[acp] + coenzyme A + CO2 (EC 2.3.1.180)
   enzyme: beta-ketoacyl-ACP synthase, encoded by SPIPO1G0028400, SPIPO17G0041300
4. an acetoacetyl-[acp] + NADPH + H+ => a (3R)-3-hydroxybutanoyl-[acp] + NADP+ (EC 1.1.1.100)
   no enzyme is linked to this step in the database
5. a (3R)-3-hydroxybutanoyl-[acp] => H2O + a (2E)-but-2-enoyl-[acp] (EC 4.2.1.59)
   no enzyme is linked to this step in the database
6. a (2E)-but-2-enoyl-[acp] + NADH + H+ => a butanoyl-[acp] + NAD+ (EC 1.3.1.9)
   no enzyme is linked to this step in the database
7. a butanoyl-[acp] + a malonyl-[acp] + H+ => a 3-oxohexanoyl-[acp] + CO2 + a soluble [acyl-carrier protein] (EC 2.3.1.179, 2.3.1.41)
   no enzyme is linked to this step in the database
8. a 3-oxohexanoyl-[acp] + NADPH + H+ => a (3R)-3-hydroxyhexanoyl-[acp] + NADP+ (EC 1.1.1.100)
   no enzyme is linked to this step in the database
9. a (3R)-3-hydroxyhexanoyl-[acp] => a (2E)-hex-2-enoyl-[acp] + H2O (EC 4.2.1.59)
   no enzyme is linked to this step in the database
10. a (2E)-hex-2-enoyl-[acp] + NADH + H+ => a hexanoyl-[acp] + NAD+ (EC 1.3.1.9)
   no enzyme is linked to this step in the database
11. a hexanoyl-[acp] + a malonyl-[acp] + H+ => a 3-oxooctanoyl-[acp] + CO2 + a soluble [acyl-carrier protein] (EC 2.3.1.179, 2.3.1.41)
   no enzyme is linked to this step in the database
12. a 3-oxooctanoyl-[acp] + NADPH + H+ => a (3R)-3-hydroxyoctanoyl-[acp] + NADP+ (EC 1.1.1.100)
   no enzyme is linked to this step in the database
13. a (3R)-3-hydroxyoctanoyl-[acp] => a (2E)-oct-2-enoyl-[acp] + H2O (EC 4.2.1.59)
   no enzyme is linked to this step in the database
14. a (2E)-oct-2-enoyl-[acp] + NADH + H+ => an octanoyl-[acp] + NAD+ (EC 1.3.1.9)
   no enzyme is linked to this step in the database
15. an octanoyl-[acp] + a malonyl-[acp] + H+ => a 3-oxodecanoyl-[acp] + CO2 + a soluble [acyl-carrier protein] (EC 2.3.1.179, 2.3.1.41)
   no enzyme is linked to this step in the database
16. a 3-oxodecanoyl-[acp] + NADPH + H+ => a (3R)-3-hydroxydecanoyl-[acp] + NADP+ (EC 1.1.1.100)
   no enzyme is linked to this step in the database
17. a (3R)-3-hydroxydecanoyl-[acp] => a (2E)-dec-2-enoyl-[acp] + H2O (EC 4.2.1.59)
   no enzyme is linked to this step in the database
18. a (2E)-dec-2-enoyl-[acp] + NADH + H+ => a decanoyl-[acp] + NAD+ (EC 1.3.1.9)
   no enzyme is linked to this step in the database
19. a decanoyl-[acp] + a malonyl-[acp] + H+ => a 3-oxododecanoyl-[acp] + CO2 + a soluble [acyl-carrier protein] (EC 2.3.1.179, 2.3.1.41)
   no enzyme is linked to this step in the database
20. a 3-oxododecanoyl-[acp] + NADPH + H+ => a (3R)-3-hydroxydodecanoyl-[acp] + NADP+ (EC 1.1.1.100)
   no enzyme is linked to this step in the database
21. a (3R)-3-hydroxydodecanoyl-[acp] => a (2E)-dodec-2-enoyl-[acp] + H2O (EC 4.2.1.59)
   no enzyme is linked to this step in the database
22. a (2E)-dodec-2-enoyl-[acp] + NADH + H+ => a dodecanoyl-[acp] + NAD+ (EC 1.3.1.9)
   no enzyme is linked to this step in the database
23. a dodecanoyl-[acp] + a malonyl-[acp] + H+ => a 3-oxotetradecanoyl-[acp] + CO2 + a soluble [acyl-carrier protein] (EC 2.3.1.41, 2.3.1.179)
   no enzyme is linked to this step in the database
24. a 3-oxotetradecanoyl-[acp] + NADPH + H+ => a (3R)-3-hydroxytetradecanoyl-[acp] + NADP+ (EC 1.1.1.100)
   no enzyme is linked to this step in the database
25. a (3R)-3-hydroxytetradecanoyl-[acp] => a (2E)-tetradec-2-enoyl-[acp] + H2O (EC 4.2.1.59)
   no enzyme is linked to this step in the database
26. a (2E)-tetradec-2-enoyl-[acp] + NADH + H+ => a myristoyl-[acp] + NAD+ (EC 1.3.1.9)
   no enzyme is linked to this step in the database
27. a myristoyl-[acp] + a malonyl-[acp] + H+ => a 3-oxohexadecanoyl-[acp] + CO2 + a soluble [acyl-carrier protein] (EC 2.3.1.179, 2.3.1.41)
   no enzyme is linked to this step in the database
28. a 3-oxohexadecanoyl-[acp] + NADPH + H+ => a (3R)-3-hydroxyhexadecanoyl-[acp] + NADP+ (EC 1.1.1.100)
   no enzyme is linked to this step in the database
29. a (3R)-3-hydroxyhexadecanoyl-[acp] => H2O + a (2E)-hexadec-2-enoyl-[acp] (EC 4.2.1.59)
   no enzyme is linked to this step in the database
30. a (2E)-hexadec-2-enoyl-[acp] + NADH + H+ => a palmitoyl-[acp] + NAD+ (EC 1.3.1.9)
   no enzyme is linked to this step in the database
31. a palmitoyl-[acp] + H2O => palmitate + a soluble [acyl-carrier protein] + H+ (EC 3.1.2.14)
   no enzyme is linked to this step in the database
32. palmitate + coenzyme A + ATP => palmitoyl-CoA + diphosphate + AMP (EC 6.2.1.3)
   enzyme: palmitate-CoA ligase, encoded by SPIPO2G0116100, SPIPO18G0011700, SPIPO22G0000300, SPIPO13G0009500, SPIPO3G0077600, SPIPO7G0043300, SPIPO26G0016500
33. a dodecanoyl-[acp] + H2O => a soluble [acyl-carrier protein] + laurate + H+ (EC 3.1.2.21)
   no enzyme is linked to this step in the database
   follows step 22
34. laurate + coenzyme A + ATP => lauroyl-CoA + diphosphate + AMP (EC 6.2.1.2, 6.2.1.3)
   no enzyme is linked to this step in the database
35. a palmitoyl-[acp] + malonyl-CoA + H+ => a 3-oxooctadecanoyl-[acp] + CO2 + coenzyme A (EC 2.3.1.41)
36. a 3-oxooctadecanoyl-[acp] + NADPH + H+ => a (3R)-3-hydroxyoctadecanoyl-[acp] + NADP+ (EC 1.1.1.100)
37. a (3R)-3-hydroxyoctadecanoyl-[acp] => a (2E)-octadec-2-enoyl-[acp] + H2O (EC 4.2.1.59)
38. a (2E)-octadec-2-enoyl-[acp] + NADH + H+ => a stearoyl-[acp] + NAD+ (EC 1.3.1.9)
39. a stearoyl-[acp] + H2O => stearate + a soluble [acyl-carrier protein] + H+ (EC 3.1.2.14)
40. stearate + coenzyme A + ATP => stearoyl-CoA + AMP + diphosphate (EC 6.2.1.3)
41. a stearoyl-[acp] + 2 reduced ferredoxin [iron-sulfur] cluster + dioxygen + 2 H+ => an oleoyl-[acp] + 2 oxidized ferredoxin [iron-sulfur] cluster + 2 H2O (EC 1.14.19.2)
   enzyme: stearoyl-[acyl-carrier-protein] 9-desaturase, encoded by SPIPO0G0123400, SPIPO0G0123300, SPIPO0G0009200, SPIPO5G0077600, SPIPO4G0091300, SPIPO32G0010700, SPIPO9G0033500
42. an oleoyl-[acp] + H2O => a soluble [acyl-carrier protein] + oleate + H+ (EC 3.1.2.14)
   enzyme: Oleoyl-[acyl-carrier-protein] hydrolase, encoded by SPIPO4G0050900, SPIPO0G0147200, SPIPO21G0008900, SPIPO27G0017100, SPIPO7G0045800
43. oleate + coenzyme A + ATP => oleoyl-CoA + AMP + diphosphate (EC 6.2.1.3)
   enzyme: acyl-CoA synthetase, encoded by SPIPO2G0116100, SPIPO18G0011700, SPIPO22G0000300, SPIPO13G0009500, SPIPO3G0077600, SPIPO7G0043300, SPIPO26G0016500

Genes (22): SPIPO22G0028800, SPIPO1G0028400, SPIPO17G0041300, SPIPO2G0116100, SPIPO18G0011700, SPIPO22G0000300, SPIPO13G0009500, SPIPO3G0077600, SPIPO7G0043300, SPIPO26G0016500, SPIPO0G0123400, SPIPO0G0123300, SPIPO0G0009200, SPIPO5G0077600, SPIPO4G0091300, SPIPO32G0010700, SPIPO9G0033500, SPIPO4G0050900, SPIPO0G0147200, SPIPO21G0008900, SPIPO27G0017100, SPIPO7G0045800

The pathway described above is: superpathway of fatty acid biosynthesis II (plant)

Identifier: PWY-5156
Pathway class: Fatty Acid Biosynthesis
Sub-pathways: palmitate biosynthesis II (bacteria and plants); oleate biosynthesis I (plants); fatty acid biosynthesis initiation I
Evidence in the reference record: computational

Summary (from the reference record of this pathway):
Fatty acid biosynthesis in plants mainly occurs in plastids, although mitochondria are also capable to synthesize fatty acids[PMID 14660674]. The active sites for fatty acid biosynthesis are photosynthetic leaf mesophyll cells, seeds, and oil-accumulating fruits. In plants, the initial condensation of an acetyl group and a malonyl group to give rise to acetoacetyl-ACP is carried out by the condensing enzyme isoform KAS III. The enzyme specifically uses the substrates acetyl-CoA and malonyl-ACP. There is no evidence for the existence, or physiological significance if exists, of a bacterial version of the initial condensation reaction, which utilizes acetyl-ACP and malonyl-ACP[PMID 12624762]. Acetoacetyl-ACP (a beta-ketoacyl-ACP) then enters the elongation cycle, composed of four reactions. One cycle extends the chain length of an acyl-ACP by two carbon units using malonyl-ACP as the carbon donor. The condensing enzyme isoforms KASI and KASII are responsible for elongation steps from C4 to C16, and from C16 to C18, respectively. Unlike their bacterial counterparts, plants KAS I and KAS II do not accept unsaturated acyl-ACP substrates. In most plants, the primary products of the fatty acid elongation cycle are 16:0-ACP and 18:0-ACP. The first double bond is then introduced to 18:0-ACP by delta9 18:0-ACP desaturase, which is ubiquitous to all plants. Additional double bonds are inserted to oleate and palmitate after they are incorporated into lipids (glycolipid desaturation, phospholipid desaturation). Plants also contain very long-chain fatty acids (chain length larger than 18). The additional chain elongation occurs via the very long chain fatty acid biosynthesis pathway (very long chain fatty acid biosynthesis I) located in the ER. Free fatty acids are released from acyl-ACPs and are exported out of plastids.
